Organism: Muntiacus reevesi. Proteins placed by automatic annotation (unreviewed entries).

Sub-pathway: L-serine from 3-phospho-D-glycerate
Step 1 of 3: phosphoglycerate dehydrogenase (EC 1.1.1.95). Genes: FD755_002875 (A0A5J5N8J8)
  (2R)-3-phosphoglycerate + NAD(+) = 3-phosphooxypyruvate + NADH + H(+) [RHEA:12641]
Step 2 of 3: phosphoserine transaminase (EC 2.6.1.52). Genes: FD755_019853 (A0A5N3X6K7)
  O-phospho-L-serine + 2-oxoglutarate = 3-phosphooxypyruvate + L-glutamate [RHEA:14329]
Step 3 of 3: phosphoserine phosphatase (EC 3.1.3.3). Genes: FD755_005384 (A0A5J5MUA2)
  O-phospho-L-serine + H2O = L-serine + phosphate [RHEA:21208]
  O-phospho-D-serine + H2O = D-serine + phosphate [RHEA:24873]

Pathway: L-serine biosynthesis (amino-acid biosynthesis) in Muntiacus reevesi.
